Organism: Marchantia polymorpha
Source: MapMan bin assignment (PLAZA 5.0)

Genes assigned to this bin (1):
- Mapoly0097s0040

MapMan bin: Coenzyme metabolism > phylloquinone biosynthesis > 2-succinylbenzoate:CoA ligase (MenE)
Identifier: 7.14.4
Parent bin: Coenzyme metabolism > phylloquinone biosynthesis
